Response to heavy metals

Organism: Nelumbo nucifera
Source: Plant Reactome R-NNU-9618278; GO: response to abiotic stimulus (GO:0009628)

Inferred computationally, by protein orthology, from the curated rice pathway; names of forms and residue numbers follow that pathway's proteins.

Parent pathway: Responses to stimuli: abiotic stimuli and stresses
Child pathways:
- Arsenic uptake and detoxification
- Response to Aluminum stress

Members (sub-pathways included) (33): NNU_01327-RA, NNU_02792-RA, NNU_03433-RA, NNU_03436-RA, NNU_03781-RA, NNU_04131-RA, NNU_04457-RA, NNU_04669-RA, NNU_07864-RA, NNU_08318-RA, NNU_08320-RA, NNU_08656-RA, NNU_08665-RA, NNU_10429-RA, NNU_10430-RA, NNU_10811-RA, NNU_12549-RA, NNU_13149-RA, NNU_13784-RA, NNU_14718-RA, NNU_15134-RA, NNU_16170-RA, NNU_16299-RA, NNU_17356-RA, NNU_18447-RA, NNU_18571-RA, NNU_19304-RA, NNU_22986-RA, NNU_23858-RA, NNU_23876-RA, NNU_24057-RA, NNU_24315-RA, NNU_25705-RA